GTPase HRas with GTP (Ras-related protein Rab-36, Rab36, UniProt Q8CAM5)

Organism: Mus musculus

Function
Protein transport. Probably involved in vesicular traffic (By similarity).

Reactions catalysed
PIP2(16:0/16:0) => PIP3(16:0/16:0)

Reactions it takes part in
GTPase HRas with GDP + Guanosine triphosphate => GTPase HRas with GTP + Guanosine diphosphate; catalysed by GRB2-SOS-IRS-SHC complex
GTPase HRas with GTP + RAF proto-oncogene serine/threonine-protein kinase => RAF proto-oncogene serine/threonine-protein kinase recruited by GTPase HRas
GTPase HRas with GDP + Guanosine triphosphate => GTPase HRas with GTP + Guanosine diphosphate; catalysed by Rap guanine nucleotide exchange factor 2 with cAMP
GTPase HRas with GTP + Phosphatidylinositol-4,5-bisphosphate 3-kinase catalytic subunit alpha isoform => GTPase HRas with GTP + Phosphatidylinositol-4,5-bisphosphate 3-kinase catalytic subunit alpha isoform; catalysed by Phosphatidylinositol-4,5-bisphosphate 3-kinase catalytic subunit alpha isoform
Phosphatidylinositol 4,5-bisphosphate 3-kinase complex + GTPase HRas with GTP => Activated Phosphatidylinositol 4,5-bisphosphate 3-kinase complex

Regulation
Nuclear factor NF-kappa-B p105 subunit with GDP and P activates (+) GTPase HRas with GTP
GTPase HRas with GTP activates (+) RAF proto-oncogene serine/threonine-protein kinases
Son of sevenless homolog 1 activates (+) GTPase HRas with GTP
GTPase HRas with GTP activates (+) RAF proto-oncogene serine/threonine-protein kinase
GTPase HRas with GTP activates (+) GTPase HRas with GDP, Phosphate
GTPase HRas with GTP activates (+) RAF proto-oncogene serine/threonine-protein kinase without zinc
GTPase HRas with GTP activates (+) Mitogen-activated protein kinase kinase kinase 1 without Magnesium
GTPase HRas with GTP activates (+) GTPase HRas with GDP
GRB2/SOS complex activates (+) GTPase HRas with GTP
GTPase HRas with GTP activates (+) RAF proto-oncogene serine/threonine-protein kinase with Phosphate